Organism: Nocardioides kongjuensis. Proteins placed by automatic annotation (unreviewed entries).

Sub-pathway: N-formimidoyl-L-glutamate from L-histidine
Step 1 of 3: histidine ammonia-lyase (EC 4.3.1.3). Genes: BJ958_001005 (A0A852RG46)
  L-histidine = trans-urocanate + NH4(+) [RHEA:21232]
Step 2 of 3: urocanate hydratase (EC 4.2.1.49). Genes: hutU (BJ958_001006, A0A852RKS1)
  4-imidazolone-5-propanoate = trans-urocanate + H2O [RHEA:13101]
Step 3 of 3: imidazolonepropionase (EC 3.5.2.7). Genes: hutI (BJ958_001009, A0A852R3U4)
  4-imidazolone-5-propanoate + H2O = N-formimidoyl-L-glutamate [RHEA:23660]

Pathway: L-histidine degradation into L-glutamate (amino-acid degradation) in Nocardioides kongjuensis.
